Organism: Friedmanniella luteola. Proteins placed by automatic annotation (unreviewed entries).

Sub-pathway: D-alanine from L-alanine
Step 1 of 1: alanine racemase (EC 5.1.1.1). Genes: SAMN04488543_3455 (A0A1H1YVL8)
  L-alanine = D-alanine [RHEA:20249]

Pathway: D-alanine biosynthesis (amino-acid biosynthesis) in Friedmanniella luteola.
